7-cyano-7-deazaguanine biosynthesis in Filimonas effusa

Class: Purine metabolism. Proteins placed by automatic annotation (unreviewed entries).

Member: 6-carboxytetrahydropterin synthase (EC 4.1.2.50). Genes: ESB13_20860 (A0A4Q1D0Y0), ESB13_20865 (A0A4Q1D253), ESB13_16915 (A0A4Q1D7Q8)
  7,8-dihydroneopterin 3'-triphosphate + H2O = 6-carboxy-5,6,7,8-tetrahydropterin + triphosphate + acetaldehyde + 2 H(+) [RHEA:27966]
Member: 7-carboxy-7-deazaguanine synthase (EC 4.3.99.3). Genes: queE (ESB13_12750, A0A4Q1D849)
  6-carboxy-5,6,7,8-tetrahydropterin + H(+) = 7-carboxy-7-carbaguanine + NH4(+) [RHEA:27974]
